Propanoate metabolism - Sphaerotilus microaerophilus
KEGG pathway smio00640
Organism: Sphaerotilus microaerophilus (Prokaryotes > Bacteria > Betaproteobacteria > Sphaerotilus)
The steps and any description are KEGG's general ones. This genome's genes are matched to them by orthology.
Class: Metabolism > Carbohydrate metabolism

[Propanoyl-CoA metabolism, propanoyl-CoA => succinyl-CoA (module M00741, partly present)]
1) Propanoyl-CoA => (S)-Methylmalonyl-CoA. ATP + Propanoyl-CoA + HCO3- <=> ADP + Orthophosphate + (S)-Methylmalonyl-CoA (R01859, EC 6.4.1.3). Catalysed by propionyl-CoA carboxylase alpha subunit: CATMQ487_18060; propionyl-CoA carboxylase beta subunit: CATMQ487_18050.
2) (S)-Methylmalonyl-CoA <=> (R)-Methylmalonyl-CoA. Reaction R02765. No gene is listed for this step.
3) (R)-Methylmalonyl-CoA <=> Succinyl-CoA (R00833, EC 5.4.99.2). Catalysed by methylmalonyl-CoA mutase: CATMQ487_18020.

[Further reactions]
Propanoyl-CoA <=> Propenoyl-CoA. Electron-transferring flavoprotein + Propanoyl-CoA <=> Reduced electron-transferring flavoprotein + Propenoyl-CoA (R04432, EC 1.3.8.1). Catalysed by butyryl-CoA dehydrogenase: acads (CATMQ487_03940).
Propenoyl-CoA <=> 3-Hydroxypropionyl-CoA. 3-Hydroxypropionyl-CoA <=> Propenoyl-CoA + H2O (R03045, EC 4.2.1.17). Catalysed by enoyl-CoA hydratase: CATMQ487_07490, dcaE (CATMQ487_31840); 3-hydroxyacyl-CoA dehydrogenase / enoyl-CoA hydratase / 3-hydroxybutyryl-CoA epimerase: CATMQ487_32360.
3-Oxopropanoate => Acetyl-CoA. 3-Oxopropanoate + CoA + NAD+ <=> Acetyl-CoA + CO2 + NADH + H+ (R00705, EC 1.2.1.18, 1.2.1.27). Catalysed by malonate-semialdehyde dehydrogenase (acetylating) / methylmalonate-semialdehyde dehydrogenase: mmsA (CATMQ487_04730).
3-Oxopropanoate => Acetyl-CoA. 3-Oxopropanoate + CoA + NADP+ <=> Acetyl-CoA + CO2 + NADPH + H+ (R00706, EC 1.2.1.18). Catalysed by malonate-semialdehyde dehydrogenase (acetylating) / methylmalonate-semialdehyde dehydrogenase: mmsA.
(Z)-But-2-ene-1,2,3-tricarboxylate <=> (2S,3R)-3-Hydroxybutane-1,2,3-tricarboxylate. (2S,3R)-3-Hydroxybutane-1,2,3-tricarboxylate <=> (Z)-But-2-ene-1,2,3-tricarboxylate + H2O (R04425, EC 4.2.1.99). Catalysed by aconitate hydratase 2 / 2-methylisocitrate dehydratase: acnB (CATMQ487_20130); aconitate hydratase A / 2-methylisocitrate dehydratase: acnA (CATMQ487_21110).
(2S,3R)-3-Hydroxybutane-1,2,3-tricarboxylate <=> Succinate. (2S,3R)-3-Hydroxybutane-1,2,3-tricarboxylate <=> Pyruvate + Succinate (R00409, EC 4.1.3.30). Catalysed by isocitrate/methylisocitrate lyase: aceA (CATMQ487_26880).
Propanoyl-CoA <=> Propionyladenylate. Propionyladenylate + CoA <=> AMP + Propanoyl-CoA (R00926, EC 6.2.1.1, 6.2.1.17). Catalysed by acetyl-CoA synthetase: CATMQ487_08260, acsA (CATMQ487_15500), CATMQ487_22440; propionyl-CoA synthetase: prpE (CATMQ487_18080).
Propionyladenylate <=> Propanoate. ATP + Propanoate <=> Diphosphate + Propionyladenylate (R01354, EC 6.2.1.1, 6.2.1.17). Catalysed by acetyl-CoA synthetase: CATMQ487_08260, acsA, CATMQ487_22440; propionyl-CoA synthetase: prpE.
Propanoate <=> Propanoyl-CoA. ATP + Propanoate + CoA <=> ADP + Orthophosphate + Propanoyl-CoA (R00920, EC 6.2.1.13). Catalysed by acetate---CoA ligase (ADP-forming): CATMQ487_34460.
Propanoyl-CoA => 2-Oxobutanoate. 2 Oxidized ferredoxin + 2-Oxobutanoate + CoA <=> 2 Reduced ferredoxin + Propanoyl-CoA + CO2 + 2 H+ (R01199, EC 1.2.7.1). Catalysed by pyruvate ferredoxin oxidoreductase alpha subunit: porA (CATMQ487_04650); pyruvate ferredoxin oxidoreductase beta subunit: CATMQ487_04660; pyruvate ferredoxin oxidoreductase gamma subunit: CATMQ487_04640.
Propanoyl phosphate <=> Propanoyl-CoA. Propanoyl-CoA + Orthophosphate <=> Propanoyl phosphate + CoA (R00921, EC 2.3.1.8). Catalysed by phosphate acetyltransferase: CATMQ487_09670, CATMQ487_12410.
Enzyme N6-(dihydrolipoyl)lysine => Enzyme N6-(lipoyl)lysine. Enzyme N6-(dihydrolipoyl)lysine + NAD+ <=> Enzyme N6-(lipoyl)lysine + NADH + H+ (R07618, EC 1.8.1.4). Catalysed by dihydrolipoyl dehydrogenase: odhL (CATMQ487_21300), lpdA (CATMQ487_38930).
Propanoate <=> Propanoyl-CoA. Acetyl-CoA + Propanoate <=> Acetate + Propanoyl-CoA (R00928, EC 2.8.3.1). Catalysed by propionate CoA-transferase: CATMQ487_06460, CATMQ487_47160, CATMQ487_47170.
Propanoate <=> Propanoyl phosphate. ATP + Propanoate <=> ADP + Propanoyl phosphate (R01353, EC 2.7.2.1). Catalysed by acetate kinase: ackA_1 (CATMQ487_09650), ackA_2 (CATMQ487_12400).
Propenoyl-CoA => Propanoyl-CoA. Propanoyl-CoA + NADP+ <=> Propenoyl-CoA + NADPH + H+ (R00919, EC 1.3.1.-). Catalysed by acrylyl-CoA reductase (NADPH): CATMQ487_18550.
3-Oxopropanoate <=> beta-Alanine. L-Alanine + 3-Oxopropanoate <=> Pyruvate + beta-Alanine (R00907, EC 2.6.1.18). Catalysed by beta-alanine--pyruvate transaminase: CATMQ487_27690.
Acetyl-CoA => Malonyl-CoA. ATP + Acetyl-CoA + HCO3- <=> ADP + Orthophosphate + Malonyl-CoA (R00742, EC 6.4.1.2). Catalysed by acetyl-CoA carboxylase, biotin carboxylase subunit: fabG_5 (CATMQ487_52050); acetyl-CoA carboxylase carboxyl transferase subunit alpha: accA (CATMQ487_21740); acetyl-CoA carboxylase carboxyl transferase subunit beta: accD (CATMQ487_21860); acetyl-CoA carboxylase biotin carboxyl carrier protein: fabE (CATMQ487_52040).
(S)-Methylmalonate semialdehyde => Propanoyl-CoA. (S)-Methylmalonate semialdehyde + CoA + NAD+ <=> Propanoyl-CoA + CO2 + NADH + H+ (R00935, EC 1.2.1.27). Catalysed by malonate-semialdehyde dehydrogenase (acetylating) / methylmalonate-semialdehyde dehydrogenase: mmsA.
Succinate <=> Succinyl-CoA. ATP + Succinate + CoA <=> ADP + Orthophosphate + Succinyl-CoA (R00405, EC 6.2.1.5). Catalysed by succinyl-CoA synthetase alpha subunit: sucD_1 (CATMQ487_11680), sucD_2 (CATMQ487_17990); succinyl-CoA synthetase beta subunit: sucC_1 (CATMQ487_11690), sucC_2 (CATMQ487_18000).
(S)-Lactate <=> Lactoyl-CoA. Lactoyl-CoA + Propanoate <=> (S)-Lactate + Propanoyl-CoA (R01449, EC 2.8.3.1). Catalysed by propionate CoA-transferase: CATMQ487_06460, CATMQ487_47160, CATMQ487_47170.
